Menaquinone biosynthesis in Enterococcus plantarum

Class: Quinol/quinone metabolism. Proteins placed by automatic annotation (unreviewed entries).

Member: o-succinylbenzoate synthase (EC 4.2.1.113). Genes: menC (CI088_10875, A0A2W3YW17)
  (1R,6R)-6-hydroxy-2-succinyl-cyclohexa-2,4-diene-1-carboxylate = 2-succinylbenzoate + H2O [RHEA:10196]
Member: o-succinylbenzoate--CoA ligase (EC 6.2.1.26). Genes: menE (CI088_10895, A0A2W4BG17)
  2-succinylbenzoate + ATP + CoA = 2-succinylbenzoyl-CoA + AMP + diphosphate [RHEA:17009]
Member: 2-succinyl-5-enolpyruvyl-6-hydroxy-3-cyclohexene-1-carboxylic-acid synthase (EC 2.2.1.9). Genes: menD (CI088_10885, A0A2W3Z479)
  isochorismate + 2-oxoglutarate + H(+) = 5-enolpyruvoyl-6-hydroxy-2-succinyl-cyclohex-3-ene-1-carboxylate + CO2 [RHEA:25593]
Member: 2-succinyl-6-hydroxy-2,4-cyclohexadiene-1-carboxylate synthase (EC 4.2.99.20). Genes: menH (CI088_10880, A0A2W4BIJ4)
  5-enolpyruvoyl-6-hydroxy-2-succinyl-cyclohex-3-ene-1-carboxylate = (1R,6R)-6-hydroxy-2-succinyl-cyclohexa-2,4-diene-1-carboxylate + pyruvate [RHEA:25597]
Member: 1,4-dihydroxy-2-naphthoyl-CoA synthase (EC 4.1.3.36). Genes: menB (CI088_10900, A0A2W3ZTA7)
  2-succinylbenzoyl-CoA + H(+) = 1,4-dihydroxy-2-naphthoyl-CoA + H2O [RHEA:26562]
Other members. Genes: CI088_10245 (A0A2W3YXG7), CI088_03785 (A0A2W3Z858)
